Pathway: Acarbose and validamycin biosynthesis - Thiothrix subterranea
KEGG pathway tsb00525
Organism: Thiothrix subterranea (Prokaryotes > Bacteria > other Gammaproteobacteria > Thiothrix)
Genes are placed on KEGG's reference pathway by orthology. The organism may not use every step.
Class: Metabolism > Biosynthesis of other secondary metabolites

[Reactions]
D-Glucose 1-phosphate => dTDP-glucose. dTTP + D-Glucose 1-phosphate <=> Diphosphate + dTDP-glucose (R02328, EC 2.7.7.24). Catalysed by glucose-1-phosphate thymidylyltransferase: rfbA (HMY34_14840), rfbA (HMY34_01565).
dTDP-glucose => dTDP-4-oxo-6-deoxy-D-glucose. dTDP-glucose <=> dTDP-4-oxo-6-deoxy-D-glucose + H2O (R06513, EC 4.2.1.46). Catalysed by dTDP-glucose 4,6-dehydratase: rfbB (HMY34_14835), rfbB (HMY34_01580).
